IMP biosynthesis via de novo pathway in Arenibacter troitsensis

Class: Purine metabolism. Proteins placed by automatic annotation (unreviewed entries).

Sub-pathway: IMP from 5-formamido-1-(5-phospho-D-ribosyl)imidazole-4-carboxamide
Step 1 of 1: IMP cyclohydrolase (EC 3.5.4.10); phosphoribosylaminoimidazolecarboxamide formyltransferase (EC 2.1.2.3). Genes: purH (SAMN03080602_02004, A0A1X7JPW2)
  IMP + H2O = 5-formamido-1-(5-phospho-D-ribosyl)imidazole-4-carboxamide [RHEA:18445]
  (6R)-10-formyltetrahydrofolate + 5-amino-1-(5-phospho-beta-D-ribosyl)imidazole-4-carboxamide = 5-formamido-1-(5-phospho-D-ribosyl)imidazole-4-carboxamide + (6S)-5,6,7,8-tetrahydrofolate [RHEA:22192]

Sub-pathway: N(1)-(5-phospho-D-ribosyl)glycinamide from 5-phospho-alpha-D-ribose 1-diphosphate
Step 2 of 2: phosphoribosylamine--glycine ligase (EC 6.3.4.13). Genes: purD (SAMN03080602_03171, A0A1X7KR29)
  5-phospho-beta-D-ribosylamine + glycine + ATP = N(1)-(5-phospho-beta-D-ribosyl)glycinamide + ADP + phosphate + H(+) [RHEA:17453]

Sub-pathway: N(2)-formyl-N(1)-(5-phospho-D-ribosyl)glycinamide from N(1)-(5-phospho-D-ribosyl)glycinamide (10-formyl THF route)
Step 1 of 1: phosphoribosylglycinamide formyltransferase 1 (EC 2.1.2.2). Genes: purN (SAMN03080602_02343, A0A1X7JWQ5)
  N(1)-(5-phospho-beta-D-ribosyl)glycinamide + (6R)-10-formyltetrahydrofolate = N(2)-formyl-N(1)-(5-phospho-beta-D-ribosyl)glycinamide + (6S)-5,6,7,8-tetrahydrofolate + H(+) [RHEA:15053]

Sub-pathway: 5-amino-1-(5-phospho-D-ribosyl)imidazole from N(2)-formyl-N(1)-(5-phospho-D-ribosyl)glycinamide
Step 1 of 2: phosphoribosylformylglycinamidine synthase (EC 6.3.5.3). Genes: purL (SAMN03080602_01754, A0A1X7JGQ9)
  N(2)-formyl-N(1)-(5-phospho-beta-D-ribosyl)glycinamide + L-glutamine + ATP + H2O = 2-formamido-N(1)-(5-O-phospho-beta-D-ribosyl)acetamidine + L-glutamate + ADP + phosphate + H(+) [RHEA:17129]
Step 2 of 2: phosphoribosylformylglycinamidine cyclo-ligase (EC 6.3.3.1). Genes: SAMN03080602_04080 (A0A1X7LCA0)
  2-formamido-N(1)-(5-O-phospho-beta-D-ribosyl)acetamidine + ATP = 5-amino-1-(5-phospho-beta-D-ribosyl)imidazole + ADP + phosphate + H(+) [RHEA:23032]

Sub-pathway: 5-amino-1-(5-phospho-D-ribosyl)imidazole-4-carboxylate from 5-amino-1-(5-phospho-D-ribosyl)imidazole (N5-CAIR route)
Step 1 of 2: 5-(carboxyamino)imidazole ribonucleotide synthase (EC 6.3.4.18). Genes: purK (SAMN03080602_02802, A0A1X7KCV0)
  5-amino-1-(5-phospho-beta-D-ribosyl)imidazole + hydrogencarbonate + ATP = 5-carboxyamino-1-(5-phospho-D-ribosyl)imidazole + ADP + phosphate + 2 H(+) [RHEA:19317]
Step 2 of 2: 5-(carboxyamino)imidazole ribonucleotide mutase (EC 5.4.99.18). Genes: purE (SAMN03080602_02803, A0A1X7KCM4)
  5-carboxyamino-1-(5-phospho-D-ribosyl)imidazole + H(+) = 5-amino-1-(5-phospho-D-ribosyl)imidazole-4-carboxylate [RHEA:13193]

Sub-pathway: 5-amino-1-(5-phospho-D-ribosyl)imidazole-4-carboxamide from 5-amino-1-(5-phospho-D-ribosyl)imidazole-4-carboxylate
Step 1 of 2: phosphoribosylaminoimidazolesuccinocarboxamide synthase (EC 6.3.2.6). Genes: purC (SAMN03080602_01225, A0A1X7IX38)
  5-amino-1-(5-phospho-D-ribosyl)imidazole-4-carboxylate + L-aspartate + ATP = (2S)-2-[5-amino-1-(5-phospho-beta-D-ribosyl)imidazole-4-carboxamido]succinate + ADP + phosphate + 2 H(+) [RHEA:22628]
Step 2 of 2: adenylosuccinate lyase (EC 4.3.2.2). Genes: SAMN03080602_04289 (A0A1X7LHB1)
  N(6)-(1,2-dicarboxyethyl)-AMP = fumarate + AMP [RHEA:16853]
  (2S)-2-[5-amino-1-(5-phospho-beta-D-ribosyl)imidazole-4-carboxamido]succinate = 5-amino-1-(5-phospho-beta-D-ribosyl)imidazole-4-carboxamide + fumarate [RHEA:23920]

Sub-pathway: formate from 10-formyl-5,6,7,8-tetrahydrofolate
Step 1 of 1: formyltetrahydrofolate deformylase (EC 3.5.1.10). Genes: purU (SAMN03080602_04090, A0A1X7LC78)
  (6R)-10-formyltetrahydrofolate + H2O = (6S)-5,6,7,8-tetrahydrofolate + formate + H(+) [RHEA:19833]
